MapMan bin: Vesicle trafficking > post-Golgi trafficking > clathrin coated vesicle (CCV) machinery > TPLATE cargo co-adaptor complex > component TPLATE
Species: Panicum hallii
Database: MapMan bin assignment (PLAZA 5.0)
Identifier: 22.3.1.7.1
Parent bin: Vesicle trafficking > post-Golgi trafficking > clathrin coated vesicle (CCV) machinery > TPLATE cargo co-adaptor complex

Genes assigned to this bin (1):
- Pahal.8G047200
